UDP-N-acetyl-D-glucosamine biosynthesis I

Organism: Bacillus subtilis 168
Source: BsubCyc 2.6
This pathway was predicted computationally in this organism.

Identifier: UDPNAGSYN-PWY
Synonyms: UDP-N-acetyl-D-glucosamine biosynthesis
Pathway class: O-Antigen Biosynthesis; UDP-N-acetyl-D-glucosamine Biosynthesis
Evidence: computational

Reactions in order:
1. β-D-glucose 6-phosphate <=> β-D-fructofuranose 6-phosphate (EC 5.3.1.9; PGLUCISOM-RXN)
   enzyme: glucose-6-phosphate isomerase, encoded by pgi (BSU31350)
2. β-D-fructofuranose 6-phosphate + L-glutamine <=> D-glucosamine 6-phosphate + L-glutamate (EC 2.6.1.16; L-GLN-FRUCT-6-P-AMINOTRANS-RXN)
   enzyme: L-glutamine-D-fructose-6-phosphate amidotransferase, encoded by glmS (BSU01780)
3. D-glucosamine 6-phosphate => D-glucosamine 1-phosphate (EC 5.4.2.10; 5.4.2.10-RXN)
   enzyme: phosphoglucosamine mutase, encoded by glmM (BSU01770)
4. D-glucosamine 1-phosphate + acetyl-CoA => H+ + N-acetyl-α-D-glucosamine 1-phosphate + coenzyme A (EC 2.3.1.157; 2.3.1.157-RXN)
   enzyme: glucosamine-1-phosphate N-acetyltransferase, encoded by gcaD (BSU00500)
5. H+ + N-acetyl-α-D-glucosamine 1-phosphate + UTP => UDP-N-acetyl-α-D-glucosamine + diphosphate (EC 2.7.7.23; NAG1P-URIDYLTRANS-RXN)
   enzyme: UDP-N-acetylglucosamine pyrophosphorylase, encoded by gcaD (BSU00500)

Genes (4): pgi, glmS, glmM, glmU
